MapMan bin: Protein modification > acetylation > N-terminal acetylase (NatG/NAA70)
Species: Spirodela polyrhiza
Database: MapMan bin assignment (MapMan store resource 545)
Identifier: 18.2.6
Parent bin: Protein modification > acetylation

Genes assigned to this bin (1):
- spipo11g0065900
